Gut microbiome atlas model msp_0441: Sphingolipid metabolism
Organism: unclassified Roseburia (metagenomic species pangenome msp_0441)
6 reactions.
The model file names no subsystems; reactions are grouped by the subsystem or pathway that their identifiers have in BiGG, VMH, KEGG or MetaCyc, so a group may be only a fragment of its pathway.

- H2O + LacCer => beta D-Galactose + Glucocerebroside in the cytosol. beta-D-Galactosyl-1,4-beta-D-glucosylceramide galactohydrolase (EC 3.2.1.23), no gene assigned.
- H2O + Glucocerebroside => D-Glucose + Ceramide in the cytosol. D-Glucosyl-N-acylsphingosine glucohydrolase (EC 3.2.1.45), no gene assigned.
- H2O + GM4 => Neu5Ac + Cerebroside in the cytosol. Acylneuraminyl hydrolase (EC 3.2.1.18), no gene assigned.
- H2O + Sulfatide => Sulfate + H+ + Cerebroside in the cytosol. Sulfatide sulfohydrolase (EC 3.1.6.1, 3.1.6.8), no gene assigned.
- H2O + LacCer => Galactose + Glucocerebroside in the cytosol. beta-D-Galactosyl-1,4-beta-D-glucosylceramide galactohydrolase (EC 3.2.1.23), no gene assigned.
- H2O + Digalactosylceramide => Galactose + Cerebroside in the cytosol. Digalactosylceramide galactohydrolase (EC 3.2.1.22), no gene assigned.